Starch and sucrose metabolism - Xanthomonas rydalmerensis
KEGG pathway xry00500
Organism: Xanthomonas rydalmerensis (Prokaryotes > Bacteria > other Gammaproteobacteria > Xanthomonas)
The steps and any description are KEGG's general ones. This genome's genes are matched to them by orthology.
Only part of this genome's gene assignments is listed here.
Class: Metabolism > Carbohydrate metabolism

## Trehalose biosynthesis, D-glucose-1P => trehalose (module M00565, partly present)
1. D-Glucose 1-phosphate => ADP-glucose. Reaction R00948.
2. ADP-glucose => Amylose. ADP-glucose + Amylose <=> ADP + Amylose (R02421, EC 2.4.1.21). Catalysed by starch synthase: glgA (QN244_03725).
3. Amylose <=> Starch (R02110, EC 2.4.1.18). Catalysed by 1,4-alpha-glucan branching enzyme: glgB (QN244_03400).
4. Starch => Maltodextrin. Starch + n H2O <=> (n+1) Maltodextrin (R11261, EC 3.2.1.68). Catalysed by isoamylase: glgX (QN244_03695), glgX (QN244_11665).
5. Maltodextrin <=> 1-alpha-D-[(1->4)-alpha-D-Glucosyl](n-1)-alpha-D-glucopyranoside (R01824, EC 5.4.99.15). Catalysed by (1->4)-alpha-D-glucan 1-alpha-D-glucosylmutase: treY (QN244_03705).
6. 1-alpha-D-[(1->4)-alpha-D-Glucosyl](n-1)-alpha-D-glucopyranoside => alpha,alpha-Trehalose. 1-alpha-D-[(1->4)-alpha-D-Glucosyl](n-1)-alpha-D-glucopyranoside + H2O <=> alpha,alpha-Trehalose + Maltodextrin (R11256, EC 3.2.1.141). Catalysed by maltooligosyltrehalose trehalohydrolase: treZ (QN244_03715).

## Further reactions
- D-Glucose 1-phosphate => UDP-glucose. UTP + D-Glucose 1-phosphate <=> Diphosphate + UDP-glucose (R00289, EC 2.7.7.9). Catalysed by UTP--glucose-1-phosphate uridylyltransferase: galU (QN244_09600).
- Starch => D-Glucose 1-phosphate. Starch + Orthophosphate <=> Amylose + D-Glucose 1-phosphate (R02111, EC 2.4.1.1). Catalysed by 4-alpha-glucanotransferase: malQ (QN244_03710).
- alpha,alpha-Trehalose => D-Glucose. alpha,alpha-Trehalose + H2O <=> 2 D-Glucose (R00010, EC 3.2.1.28). Catalysed by alpha,alpha-trehalase: treA (QN244_19155).
- D-Glucose 6-phosphate <=> D-Fructose 6-phosphate (R00771, EC 5.3.1.9). Catalysed by glucose-6-phosphate isomerase: pgi (QN244_11485).
- UDP-glucose + D-Glucose 6-phosphate => alpha,alpha'-Trehalose 6-phosphate. UDP-glucose + alpha-D-Glucose 6-phosphate <=> UDP + alpha,alpha'-Trehalose 6-phosphate (R02737, EC 2.4.1.15). Catalysed by trehalose 6-phosphate synthase: otsA (QN244_05660).
- alpha,alpha'-Trehalose 6-phosphate => alpha,alpha-Trehalose. alpha,alpha'-Trehalose 6-phosphate + H2O <=> alpha,alpha-Trehalose + Orthophosphate (R02778, EC 3.1.3.12). Catalysed by trehalose 6-phosphate phosphatase: otsB (QN244_05670).
- Cellobiose => D-Glucose. Cellobiose + H2O <=> 2 D-Glucose (R00306, EC 3.2.1.21). Catalysed by beta-glucosidase: QN244_02480, QN244_02550, QN244_06340.
- Cellulose => Cellodextrin. Cellulose + H2O <=> Cellulose + Cellodextrin (R11307, EC 3.2.1.4). Catalysed by endoglucanase: QN244_00725, QN244_01910, QN244_19125, QN244_19835.
- Cellodextrin => Cellobiose + D-Glucose. Cellodextrin + (n-2) H2O <=> (n-2) D-Glucose + Cellobiose (R02887, EC 3.2.1.21). Catalysed by beta-glucosidase: QN244_02480, QN244_02550, QN244_06340.
- Cellodextrin <=> Cellobiose (R11308, EC 3.2.1.4). Catalysed by endoglucanase: QN244_00725, QN244_01910, QN244_19125, QN244_19835.
- Starch <=> Dextrin + Maltose (R02112, EC 3.2.1.1). Catalysed by alpha-amylase: QN244_17580; maltose alpha-D-glucosyltransferase / alpha-amylase: treS (QN244_03395).
- Maltose <=> alpha,alpha-Trehalose (R01557, EC 5.4.99.16). Catalysed by maltose alpha-D-glucosyltransferase / alpha-amylase: treS.
- Maltose => D-Glucose + Amylose. Amylose + n D-Glucose <=> n Maltose (R05196, EC 2.4.1.25). Catalysed by 4-alpha-glucanotransferase: malQ.
- Maltodextrin => Maltose. Maltodextrin + H2O <=> Maltose (R11262, EC 3.2.1.1). Catalysed by alpha-amylase: QN244_17580; maltose alpha-D-glucosyltransferase / alpha-amylase: treS.
- UDP-glucose => Cellulose. UDP-glucose + Cellulose <=> UDP + Cellulose (R02889, EC 2.4.1.12). Catalysed by cellulose synthase (UDP-forming): bcsA (QN244_17875).
- beta-D-Glucoside => D-Glucose. beta-D-Glucoside + H2O <=> D-Glucose + ROH (R03527, EC 3.2.1.21). Catalysed by beta-glucosidase: QN244_02480, QN244_02550, QN244_06340.
